Cysteine Metabolism in Pseudaminobacter salicylatoxidans KCT001
Subsystem of EMBL GEMs Pseudaminobacter salicylatoxidans KCT001, a genome-scale metabolic model of Pseudaminobacter salicylatoxidans KCT001. It holds 11 reactions and 17 genes.
The model file names no subsystems; reactions are grouped by the subsystem or pathway that their identifiers have in BiGG, VMH, KEGG or MetaCyc, so a group may be only a fragment of its pathway.

1. Alanyl aminopeptidase (cys-gly), EC 3.4.13.18
   Cys-Gly + H2O => L-Cysteine + Glycine  (cytosol)
   Genes: WP_019170536.1 or WP_019172197.1 or WP_019172642.1

2. Cysteine Desulfhydrase, EC 4.4.1.8
   L-Cysteine + H2O => Hydrogen sulfide + Ammonium + Pyruvate  (cytosol)
   Genes: WP_026060058.1

3. Cysteine synthase, EC 2.5.1.65
   O-Acetyl-L-serine + Hydrogen sulfide => Acetate + L-Cysteine + H+  (cytosol)
   Genes: WP_019169932.1 or WP_019170426.1 or WP_019173381.1

4. Sulfate adenyltransferase, EC 2.7.7.4
   ATP + GTP + H2O + Sulfate => Adenosine 5'-phosphosulfate + GDP + Phosphate + Diphosphate  (cytosol)
   Genes: WP_019172835.1

5. Adenylyl-sulfate kinase, EC 2.7.1.25
   Adenosine 5'-phosphosulfate + ATP => ADP + H+ + 3'-Phosphoadenylyl sulfate  (cytosol)
   Genes: WP_019171744.1

6. Phosphoadenylyl-sulfate reductase (thioredoxin), EC 1.8.4.8
   3'-Phosphoadenylyl sulfate + Reduced thioredoxin => 2 H+ + Adenosine 3',5'-bisphosphate + Sulfite + Oxidized thioredoxin  (cytosol)
   Genes: WP_019170930.1

7. 3',5'-bisphosphate nucleotidase, EC 3.1.3.7
   H2O + Adenosine 3',5'-bisphosphate => AMP + Phosphate  (cytosol)
   Genes: WP_019169785.1 or WP_019170469.1

8. Phosphoadenylyl-sulfate reductase (glutaredoxin), EC 1.8.4.8
   Glutaredoxin (reduced) + 3'-Phosphoadenylyl sulfate => Glutaredoxin (oxidized) + 2 H+ + Adenosine 3',5'-bisphosphate + Sulfite  (cytosol)
   Genes: WP_019173091.1 or WP_019173923.1

9. Serine O-acetyltransferase, EC 2.3.1.30
   Acetyl-CoA + L-Serine <=> O-Acetyl-L-serine + CoA  (cytosol)
   Genes: WP_019170405.1 or WP_019173103.1

10. O-acetyl-L-serine sulfhydrylase, EC 2.5.1.47
   O-Acetyl-L-serine + Thiosulfate => Acetate + S-Sulfo-L-cysteine  (cytosol)
   Genes: WP_019173211.1

11. S-sulfo-L-cysteine sulfite lyase
   2 Reduced glutathione + S-Sulfo-L-cysteine => L-Cysteine + Oxidized glutathione + H+ + Sulfite  (cytosol)